Organism: Solanum pennellii
Source: SpennelliiCyc enzyme list, placed on PMN pathways by enzyme name (computationally predicted pathway/genome database)

Reaction steps:
1. geranyl diphosphate + H2O => geraniol + diphosphate (EC 4.2.3.-)
   no enzyme is linked to this step in the database
2. NADP+ + geraniol => H+ + NADPH + geranial (EC 1.1.1.183)
   enzyme: geraniol dehydrogenase, encoded by Sopen12g024300, Sopen04g035810, Sopen11g005730
3. geranial <=> neral (spontaneous)

Genes (3): Sopen12g024300, Sopen04g035810, Sopen11g005730

Pathway name: geraniol and geranial biosynthesis

Identifier: PWY-5829
Synonyms: citral biosynthesis
Pathway class: Monoterpenoid Biosynthesis
Linked pathways: geraniol -> geranyl acetate biosynthesis; geranyl diphosphate -> geranyl diphosphate biosynthesis
Expected taxonomic range: Viridiplantae
Expected taxonomic range: Viridiplantae
References: PMID 17683737, 15184006, 15680986, 20438135, 12481088, 17187833, 17230350, 14657409, 15680985, 16150417, 17592476

Summary (from the reference record of this pathway):
Natural essential oils contain monoterpenes as one of their major constituents. The oil accumulates in glands found in leaves, petals and trichomes, and geraniol is an acyclic monoterpene alcohol that is found in the essential oils of Cymbopogon citratus lemon grass [PMID 17230350], Zingiber officinale ginger [PMID 11743782] and Ocimum basilicum basil [PMID 14657409]. It is also emitted from flowers of many plant species with an intense rose scent. In the camphor tree Cinnamomum tenuipile the leaves accumulate almost 86-98% geraniol in their essential oil [PMID 15680985]. geraniol decreases the acitivity of a key polyamine biosynthesis enzyme, ornithine decarboxylase which is enhanced during cancer growth. The antiproliferative properties of geraniol are based on its inhibitory effect on polyamine metabolism. The oxidation products of geraniol, geranial and neral are often found together,this mixture is also called citral which imparts the characteristic 'lemon' flavor to the oils. Citral is a valuable flavor and scent regent used extensively in food and perfume industry [PMID 16150417], geraniol is also the key precursor of nerol, citronellol and their esters. Many plant enzymes that participate in the biosynthetic pathways of oil compounds have been characterized. geraniol is synthesized from geranyl diphosphate and geraniol synthase (GES) enzyme catalyzing this conversion has been isolated from many species. The flavor and aroma of Solanum lycopersicum has been modified by metabolic engineering of the basil GES gene under the control of the tomato ripening specific polygalactouronase promoter and successfully increased the monoterpene content [PMID 17592476].
